# RNA biosynthesis > transcriptional regulation > WRKY transcription factor activity > WRKY-regulatory transcriptional co-factor (VQ)

Organism: Zoysia japonica ssp. nagirizaki
Source: MapMan bin assignment (PLAZA 5.0)

Genes assigned to this bin (12):
Zjn_sc00105.1.g00290.1.am.mk Zjn_sc00013.1.g00310.1.sm.mk Zjn_sc00029.1.g05780.1.sm.mk Zjn_sc00011.1.g03270.1.sm.mk Zjn_sc00088.1.g00340.1.am.mk Zjn_sc00027.1.g04450.1.sm.mk Zjn_sc00059.1.g01510.1.cf-es.mkhc Zjn_sc00064.1.g00500.1.am.mk Zjn_sc00026.1.g01780.1.am.mk Zjn_sc00003.1.g09850.1.sm.mk Zjn_sc00002.1.g12100.1.sm.mk Zjn_sc00043.1.g03430.1.am.mk

Identifier: 15.5.22.2
Parent bin: RNA biosynthesis > transcriptional regulation > WRKY transcription factor activity
